One subsystem of AGORA2 Bittarella massiliensis GD6, a genome-scale metabolic model of Bittarella massiliensis GD6, version 2.01: 11 reactions and 6 genes.

- meso-2,6-Diaminoheptanedioate + H2O + NADP+ <=> H+ + L-2-Amino-6-oxopimelate + NADPH + Ammonium in the cytosol. Meso-diaminopimelate D-dehydrogenase (EC 1.4.1.16), encoded by BN3266_RS11415. MetaNetX MNXR93769.
- ATP + Dihydropteroate + L-glutamate => ADP + 7,8-Dihydrofolate + H+ + phosphate in the cytosol. dihydrofolate synthase (EC 6.3.2.12), encoded by BN3266_RS03590 and BN3266_RS03590. MetaNetX MNXR32670.
- 7,8-Dihydrofolate + NADP+ <=> Folate + NADPH in the cytosol. dihydrofolate reductase (EC 1.5.1.3), encoded by BN3266_RS11815. MetaNetX MNXR2269.
- 7,8-Dihydrofolate + H+ + NADPH <=> NADP+ + 5,6,7,8-Tetrahydrofolate in the cytosol. Dihydrofolate Reductase (EC 1.5.1.3), encoded by BN3266_RS11815. Rhea 15012; KEGG R00939; MetaNetX MNXR97401.
- ATP + L-glutamate + 5,6,7,8-Tetrahydrofolate => ADP + H+ + phosphate + Tetrahydrofolyl-[Glu](2) in the cytosol. TetrahydrofolateL-glutamate gamma-ligase (ADP-forming) (EC 6.3.2.17), encoded by BN3266_RS03590 and BN3266_RS03590. MetaNetX MNXR82872.
- ATP + Formate + 5,6,7,8-Tetrahydrofolate => 10-Formyltetrahydrofolate + ADP + phosphate in the cytosol. Formate-Tetrahydrofolate Ligase (EC 6.3.2.17), encoded by BN3266_RS12070. MetaNetX MNXR2319.
- 10-Formyltetrahydrofolate + ATP + 4 L-glutamate => 10-formyltetrahydrofolate-[Glu](5) + ADP + 3 H2O + H+ + phosphate in the cytosol. Folylpolyglutamate Synthetase (10Fthf) (EC 6.3.2.17), encoded by BN3266_RS03590 and BN3266_RS03590. MetaNetX MNXR81305.
- H2O + 5,10-Methenyltetrahydrofolate <=> 10-Formyltetrahydrofolate + H+ in the cytosol. Methenyltetrahydrofolate Cyclohydrolase (EC 3.5.4.9), encoded by BN3266_RS12070. Rhea 23703; KEGG R01655; MetaNetX MNXR101748.
- 5-formyltetrahydrofolate(2-) + ATP => ADP + 5,10-Methenyltetrahydrofolate + phosphate in the cytosol. 5-Formethyltetrahydrofolate Cyclo-Ligase (EC 6.3.3.2), encoded by BN3266_RS00030. Rhea 10491; KEGG R02301; MetaNetX MNXR99668.
- 5,10-Methylenetetrahydrofolate + NAD+ <=> 5,10-Methenyltetrahydrofolate + NADH in the cytosol. Methylenetetrahydrofolate Dehydrogenase (NAD) (EC 1.5.1.5), no gene assigned.
- 5-Methyltetrahydrofolate + NADP+ <=> 2 H+ + 5,10-Methylenetetrahydrofolate + NADPH in the cytosol. methylenetetrahydrofolate reductase NADPH2 (EC 1.5.1.20), encoded by BN3266_RS10230. MetaNetX MNXR3645.

Subsystem: Folate metabolism